A KEGG organism pathway
Organism: Phytohabitans suffuscus (Prokaryotes > Bacteria > Actinomycetota > Phytohabitans)
Projected from a reference pathway through KEGG orthologs, so not all of it need apply to this organism.

[Reactions]
2-Hydroxy-2,4-pentadienoate => 4-Hydroxy-2-oxopentanoate. 2-Hydroxy-2,4-pentadienoate + H2O <=> 4-Hydroxy-2-oxopentanoate (R02601, EC 4.2.1.80). Catalysed by 2-keto-4-pentenoate hydratase: Psuf_068170, Psuf_074070, Psuf_010710.
4-Hydroxy-2-oxopentanoate => Pyruvate + Acetaldehyde. Acetaldehyde + Pyruvate <=> 4-Hydroxy-2-oxopentanoate (R00750, EC 4.1.3.39). Catalysed by 4-hydroxy 2-oxovalerate aldolase: mhpE (Psuf_068150), Psuf_010690.
Acetaldehyde => Acetyl-CoA. Acetaldehyde + CoA + NAD+ <=> Acetyl-CoA + NADH + H+ (R00228, EC 1.2.1.10). Catalysed by acetaldehyde dehydrogenase: mhpF (Psuf_068160), Psuf_010700.
2-Hydroxymuconate <=> gamma-Oxalocrotonate (R03966, EC 5.3.2.6). Catalysed by 4-oxalocrotonate tautomerase: Psuf_068130.
gamma-Oxalocrotonate => 2-Hydroxy-2,4-pentadienoate. gamma-Oxalocrotonate <=> 2-Hydroxy-2,4-pentadienoate + CO2 (R02602, EC 4.1.1.77). Catalysed by 2-oxo-3-hexenedioate decarboxylase: Psuf_068140.

Name of this pathway: Dioxin degradation - Phytohabitans suffuscus
KEGG pathway psuu00621
Class: Metabolism > Xenobiotics biodegradation and metabolism
